Polyamine metabolism
Capsicum annuum, MapMan bin assignment (PLAZA 5.0)

Identifier: 8
Child terms with annotated genes: Polyamine metabolism > putrescine biosynthesis (8); Polyamine metabolism > spermidine biosynthesis (12); Polyamine metabolism > cadaverine biosynthesis (2); Polyamine metabolism > polyamine conjugation (8); Polyamine metabolism > polyamine degradation (15)

Polyamine metabolism > putrescine biosynthesis (8):
CAN.G471.4 CAN.G20.32 CAN.G637.1 CAN.G170.106 CAN.G311.82 CAN.G332.2 CAN.G637.4 CAN.G1524.8

Polyamine metabolism > spermidine biosynthesis (12):
- CAN.G108.44
- CAN.G186.12
- CAN.G186.11
- CAN.G497.24
- CAN.G6.35
- CAN.G184.33
- CAN.G889.15
- CAN.G157.6
- CAN.G157.7
- CAN.G256.1
- CAN.G615.4
- CAN.G907.12

Polyamine metabolism > cadaverine biosynthesis (2):
CAN.G1581.2, CAN.G1581.3

Polyamine metabolism > polyamine conjugation (8):
- CAN.G1609.10
- CAN.G21.46
- CAN.G273.16
- CAN.G273.28
- CAN.G559.6
- CAN.G566.24
- CAN.G688.8
- CAN.G78.9

Polyamine metabolism > polyamine degradation (15):
- CAN.G220.57
- CAN.G25.8
- CAN.G907.8
- CAN.G1785.2
- CAN.G4193.1
- CAN.G1067.1
- CAN.G1903.2
- CAN.G1241.23
- CAN.G907.11
- CAN.G819.3
- CAN.G809.98
- CAN.G220.56
- CAN.G1965.4
- CAN.G1664.3
- CAN.G219.59
